Organism: Gopherus agassizii. Proteins placed by automatic annotation (unreviewed entries).

Member: NADP-retinol dehydrogenase (EC 1.1.1.300). Genes: ENSGAGG00000003787.1 (A0A452GS99)
  all-trans-retinol + NADP(+) = all-trans-retinal + NADPH + H(+) [RHEA:25033]
Other members. Genes: ENSGAGG00000009822.1 (A0A452HDB2)

Pathway: retinol metabolism (cofactor metabolism) in Gopherus agassizii.
